Organism: Zea mays
Source: MapMan bin assignment (PLAZA 5.0)

Genes assigned to this bin (3):
- LOC100280894 (serine/threonine-protein kinase NAK)
- Zm00001eb204280
- Zm00001eb265690

MapMan bin: Protein modification > phosphorylation > TKL protein kinase superfamily > receptor-like protein kinase (RLCK-II)
Identifier: 18.4.1.33
Parent bin: Protein modification > phosphorylation > TKL protein kinase superfamily
